# Protein biosynthesis > ribosome biogenesis > small ribosomal subunit (SSU) > SSU processome > pre-40S ribosomal subunit nuclear export > export factor (Dim2)

Organism: Lotus japonicus
Source: MapMan bin assignment (MapMan store resource 543)

Genes assigned to this bin (2):
- lotjagi6g1v0138200
- lotjagi5g1v0271600

Identifier: 17.1.3.2.2.2
Parent bin: Protein biosynthesis > ribosome biogenesis > small ribosomal subunit (SSU) > SSU processome > pre-40S ribosomal subunit nuclear export
